Aromatic Compound degradation in Methylocystis parvus OBBP
Subsystem of EMBL GEMs Methylocystis parvus OBBP, a genome-scale metabolic model of Methylocystis parvus OBBP. It holds 6 reactions and 1 gene.
The model file names no subsystems; reactions are grouped by the subsystem or pathway that their identifiers have in BiGG, VMH, KEGG or MetaCyc, so a group may be only a fragment of its pathway.

- 4-Hydroxybenzoate + ATP + CoA -> AMP + Diphosphate + 4 hydroxybenoyl CoA in the cytosol. 4-hydroxybenzoate--coenzyme A ligase (EC 6.2.1.27), encoded by WP_026016183.1.
- 4-Hydroxybenzoate + Succinyl-CoA <-> Succinate + 4 hydroxybenoyl CoA in the cytosol. Succinyl:4-hydroxybenzoate CoA transferase, no gene assigned.
- CoA + 4 H+ + O-Succinylbenzoyl-CoA <-> Succinyl-CoA + Benzoyl-CoA in the cytosol. Benzoylsuccinyl-CoA thiolase, no gene assigned.
- NAD+ + Benzyl alcohol <-> H+ + NADH + Benzaldehyde in the cytosol. Benzyl alcohol dehydrogenase (EC 1.1.1.90), no gene assigned.
- H2O + NAD+ + Benzaldehyde -> 2 H+ + NADH + Benzoate in the cytosol. Benzaldehyde dehydrogenase (EC 1.2.1.29), no gene assigned.
- ATP + CoA + 4 H+ + Benzoate -> AMP + Diphosphate + Benzoyl-CoA in the cytosol. Benzoate CoA ligase (EC 6.2.1.25), encoded by WP_026016183.1.